Organism: Kocuria tytonicola. Proteins placed by automatic annotation (unreviewed entries).

Sub-pathway: sirohydrochlorin from precorrin-2
Step 1 of 1: precorrin-2 dehydrogenase (EC 1.3.1.76). Genes: cobA (EAE32_06780, A0A3L9L773)
  precorrin-2 + NAD(+) = sirohydrochlorin + NADH + 2 H(+) [RHEA:15613]

Pathway: siroheme biosynthesis (porphyrin-containing compound metabolism) in Kocuria tytonicola.
